Organism: Quercus lobata
Source: MapMan bin assignment (PLAZA 5.0)

Genes assigned to this bin (2):
- QL07p000522
- QL07p000555

MapMan bin: RNA processing > RNA modification > thiolation > CTU1-URM1 pathway > CTU1-CTU2 tRNA thiouridylase complex > component CTU2
Identifier: 16.5.5.1.4.2
Parent bin: RNA processing > RNA modification > thiolation > CTU1-URM1 pathway > CTU1-CTU2 tRNA thiouridylase complex
